L-methionine biosynthesis via de novo pathway in Zhengella mangrovi

Class: Amino-acid biosynthesis. Proteins placed by automatic annotation (unreviewed entries).

Sub-pathway: L-homocysteine from O-succinyl-L-homoserine
Step 1 of 1. Genes: metZ (CSC94_19165, A0A2G1QJ48)
  O-succinyl-L-homoserine + hydrogen sulfide = L-homocysteine + succinate [RHEA:27826]

Sub-pathway: L-homoserine from L-aspartate
Step 1 of 3: aspartate kinase (EC 2.7.2.4). Genes: CSC94_18675 (A0A2G1QJF6)
  L-aspartate + ATP = 4-phospho-L-aspartate + ADP [RHEA:23776]
Step 2 of 3: aspartate-semialdehyde dehydrogenase (EC 1.2.1.11). Genes: asd (CSC94_00840, A0A2G1QT00)
  L-aspartate 4-semialdehyde + phosphate + NADP(+) = 4-phospho-L-aspartate + NADPH + H(+) [RHEA:24284]

Sub-pathway: O-acetyl-L-homoserine from L-homoserine
Step 1 of 1: homoserine O-acetyltransferase (EC 2.3.1.31). Genes: metAA (CSC94_16000, A0A2G1QKW9)
  L-homoserine + acetyl-CoA = O-acetyl-L-homoserine + CoA [RHEA:13701]

Not placed at a step:
Other members. Genes: CSC94_04515 (A0A2G1QQZ4)
